Organism: Antarcticibacterium flavum. Proteins placed by automatic annotation (unreviewed entries).

Sub-pathway: protein N(6)-(lipoyl)lysine from octanoyl-[acyl-carrier-protein]
Step 1 of 2: lipoyl(octanoyl) transferase (EC 2.3.1.181). Genes: lipB (FHG64_07475, A0A5B7X1I3)
  octanoyl-[ACP] + L-lysyl-[protein] = N(6)-octanoyl-L-lysyl-[protein] + holo-[ACP] + H(+) [RHEA:17665]
Step 2 of 2: lipoyl synthase (EC 2.8.1.8). Genes: lipA (FHG64_13820, A0A5B7X4T4)
  [[Fe-S] cluster scaffold protein carrying a second [4Fe-4S](2+) cluster] + N(6)-octanoyl-L-lysyl-[protein] + 2 oxidized [2Fe-2S]-[ferredoxin] + 2 S-adenosyl-L-methionine + 4 H(+) = [[Fe-S] cluster scaffold protein] + N(6)-[(R)-dihydrolipoyl]-L-lysyl-[protein] + 4 Fe(3+) + 2 hydrogen sulfide + 2 5'-deoxyadenosine + 2 L-methionine + 2 reduced [2Fe-2S]-[ferredoxin] [RHEA:16585]

Pathway: protein lipoylation via endogenous pathway (protein modification) in Antarcticibacterium flavum.
